753.27 (emmamglass/PATHGENN): Lipoic acid metabolism
Organism: Pasteurella canis
3 reactions and 2 genes.
The model file names no subsystems; reactions are grouped by the subsystem or pathway that their identifiers have in BiGG, VMH, KEGG or MetaCyc, so a group may be only a fragment of its pathway.
Gene identifiers with a prefix, such as ece:Z5988, appear to be sequence matches in KEGG and can belong to other species.

1. octanoyl-[acp]:protein N6-octanoyltransferase, EC 2.3.1.181
   Apoprotein + Octanoyl-ACP <=> Protein N6-(octanoyl)lysine + H+ + ACP  (cytosol)
   Genes: pdag:4362423_00086

2. ATP:lipoate adenylyltransferase, EC 2.7.7.63
   (R)-Lipoic acid + ATP => PPi + Lipoyl-AMP  (cytosol)
   Genes: ece:Z5988

3. rxn07585, EC 2.7.7.63
   Lipoyl-AMP + Apoprotein <=> AMP + 2 H+ + Protein N6-(lipoyl)lysine  (cytosol)
   Genes: ece:Z5988